EMBL GEMs Streptomyces cinnamoneus ATCC 12686: Aromatic Acid Breakdown
Organism: Streptomyces cinnamoneus ATCC 12686
3 reactions and 2 genes.
The model file names no subsystems; reactions are grouped by the subsystem or pathway that their identifiers have in BiGG, VMH, KEGG or MetaCyc, so a group may be only a fragment of its pathway.

reaction | equation | compartment | EC | gene rule | PMID
HPA permease | H+ [periplasm] + 3 Hydroxyphenylacetic acid [periplasm] → H+ [cytosol] + 3 Hydroxyphenylacetic acid [cytosol] | several | - | WP_079274212.1 | -
HPA monooxygenase | H+ + NADH + O2 + 3 Hydroxyphenylacetic acid → H2O + NAD+ + 3-4-Dihydroxyphenylacetate | cytosol | 1.14.14.9 | - | -
Phenylacetic acid transport via outer membrane porin | Phenylacetic acid [extracellular space] ⇌ Phenylacetic acid [periplasm] | several | - | WP_071963586.1 | -

Genes: WP_079274212.1, WP_071963586.1